Menaquinone biosynthesis in Alteromonas genovensis

Class: Quinol/quinone metabolism. Proteins placed by automatic annotation (unreviewed entries).

Sub-pathway: menaquinol from 1,4-dihydroxy-2-naphthoate
Step 2 of 2: demethylmenaquinone methyltransferase (EC 2.1.1.163); 2-methoxy-6-polyprenyl-1,4-benzoquinol methylase (EC 2.1.1.201). Genes: ubiE (GTQ48_11710, A0A6N9TJW2)
  a 2-demethylmenaquinol + S-adenosyl-L-methionine = a menaquinol + S-adenosyl-L-homocysteine + H(+) [RHEA:42640]
  a 2-methoxy-6-(all-trans-polyprenyl)benzene-1,4-diol + S-adenosyl-L-methionine = a 5-methoxy-2-methyl-3-(all-trans-polyprenyl)benzene-1,4-diol + S-adenosyl-L-homocysteine + H(+) [RHEA:28286]
